AGORA2 Actinomyces bowdenii OH5050: genome-scale metabolic model of Actinomyces bowdenii OH5050 (version 2.01)
AGORA2 reconstructs the metabolism of human-associated microbes: drafts from KBase/ModelSEED refined with the DEMETER pipeline (Heinken et al. 2023, PMID 36658342).

The model has 1064 reactions, 958 metabolites and 640 genes. Metabolites by compartment: cytosol 844, extracellular space 114.

Subsystems (reactions, genes):
- Transport, extracellular: 129, 89
- Exchange/demand reaction: 124, 106
- Glycerophospholipid metabolism: 119, 22
- Fatty acid synthesis: 109, 7
- Nucleotide interconversion: 46, 25
- Cell wall biosynthesis: 36, 18
- Glycolysis/gluconeogenesis: 28, 26
- Valine, leucine, and isoleucine metabolism: 24, 12
- Starch and sucrose metabolism: 22, 14
- Folate metabolism: 21, 14
- Methionine and cysteine metabolism: 20, 13
- Pentose phosphate pathway: 20, 18
- Ubiquinone and other terpenoid-quinone biosynthesis: 19, 6
- Peptide metabolism: 18, 5
- Arginine and proline metabolism: 17, 16
- Glycine, serine, alanine, and threonine metabolism: 17, 18
- Terpenoid backbone biosynthesis: 15, 8
- Citric acid cycle: 14, 11
- Pyruvate metabolism: 13, 16
- NAD metabolism: 13, 11
- Aminosugar metabolism: 12, 13
- Reactions with no subsystem: 12, 32
- Purine synthesis: 11, 12
- Inositol phosphate metabolism: 10, 8
- Purine catabolism: 10, 10
- Vitamin B12 metabolism: 10, 1
- CoA synthesis: 10, 10
- Pyrimidine synthesis: 10, 12
- Histidine metabolism: 10, 11
- Phenylalanine metabolism: 9, 11
- Heme synthesis: 9, 8
- Alanine and aspartate metabolism: 8, 7
- Pyrimidine catabolism: 8, 3
- Tryptophan metabolism: 7, 6
- Glutamate metabolism: 7, 7
- Fructose and mannose metabolism: 6, 7
- Vitamin B2 metabolism: 6, 5
- Galactose metabolism: 6, 6
- Thiamine metabolism: 6, 6
- Propanoate metabolism: 5, 8
- Urea cycle: 5, 8
- Lysine metabolism: 5, 4
- Plant polysaccharide degradation: 5, 4
- Unassigned: 5, 5
- Vitamin B6 metabolism: 4, 5
- Nucleotide salvage pathway: 4, 5
- Cholesterol metabolism: 4, 3
- Squalene and cholesterol synthesis: 4, 5
- Pentose and glucuronate interconversions: 3, 2
- Glyoxylate and dicarboxylate metabolism: 3, 2
- Tyrosine metabolism: 3, 4
- ROS detoxification: 3, 4
- Glutathione metabolism: 2, 5
- Porphyrin and chlorophyll metabolism: 2, 1
- Others: 2, 2
- Nucleotide sugar metabolism: 2, 2
- Lipopolysaccharide biosynthesis: 2, 2
- tRNA Charging: 2, 2
- Aminobenzoate degradation: 1, 1
- Fatty acid oxidation: 1, 1
- Beta-alanine metabolism: 1, 1
- Biotin metabolism: 1, 1
- Benzoate degradation: 1, 1
- Tetrahydrobiopterin metabolism: 1, 1
- Oxidative phosphorylation: 1, 1
- Sulfur metabolism: 1, 2